Virion - Ebolavirus, Lyssavirus and Morbillivirus - Trematomus bernacchii (emerald rockcod)
KEGG pathway tben03265
Organism: Trematomus bernacchii (emerald rockcod) (Eukaryotes > Animals > Fishes > other Teleostei)
Projected from a reference pathway through KEGG orthologs, so not all of it need apply to this organism.
Class: Genetic Information Processing > Information processing in viruses

Genes
ngfrb (117473885): nerve growth factor receptor b [K02583]
nradd (117480724): tumor necrosis factor receptor superfamily member 16 [K02583]
ngfra (117493327): tumor necrosis factor receptor superfamily member 16 [K02583]
117499346: complement factor H-like [K04007]
117481186: nicotinic acetylcholine receptor alpha-1 [K04803]
chrna1 (117487229): nicotinic acetylcholine receptor alpha-1 [K04803]
ncam1b (117468947): LOW QUALITY PROTEIN: neural cell adhesion molecule 1b [K06491]
117479890: LOW QUALITY PROTEIN: neural cell adhesion molecule 1-like [K06491]
ncam3 (117480189): neural cell adhesion molecule 1 isoform X1 [K06491]
117498875: neural cell adhesion molecule 2-like [K06491]
117482016: CD209 antigen-like isoform X1 [K06563]
nectin4a (117487759): poliovirus receptor-related 4 [K06593]
nectin4b (117500205): poliovirus receptor-related 4 [K06593]
npc1 (117488764): NPC intracellular cholesterol transporter 1 [K12385]
